A KEGG organism pathway
Organism: Acinetobacter chenhuanii (Prokaryotes > Bacteria > other Gammaproteobacteria > Acinetobacter)
Genes are placed on KEGG's reference pathway by orthology. The organism may not use every step.
Only part of this genome's gene assignments is listed here.

## Reactions
* 5-Carboxy-2-pentenoyl-CoA => (3S)-3-Hydroxyadipyl-CoA. 5-Carboxy-2-pentenoyl-CoA + H2O <=> (3S)-3-Hydroxyadipyl-CoA (R06942, EC 4.2.1.17). Catalysed by 3-hydroxyacyl-CoA dehydrogenase / enoyl-CoA hydratase / 3-hydroxybutyryl-CoA epimerase: ABLB96_17890; 3-hydroxyacyl-CoA dehydrogenase / enoyl-CoA hydratase / 3-hydroxybutyryl-CoA epimerase / enoyl-CoA isomerase: fadB (ABLB96_04190).
* (3S)-3-Hydroxyadipyl-CoA => 3-Oxoadipyl-CoA. (3S)-3-Hydroxyadipyl-CoA + NAD+ <=> 3-Oxoadipyl-CoA + NADH + H+ (R06941, EC 1.1.1.35). Catalysed by 3-hydroxyacyl-CoA dehydrogenase / enoyl-CoA hydratase / 3-hydroxybutyryl-CoA epimerase: ABLB96_17890; 3-hydroxyacyl-CoA dehydrogenase / enoyl-CoA hydratase / 3-hydroxybutyryl-CoA epimerase / enoyl-CoA isomerase: fadB.

Name of this pathway: Caprolactam degradation - Acinetobacter chenhuanii
KEGG pathway achu00930
Class: Metabolism > Xenobiotics biodegradation and metabolism
